CTP biosynthesis via de novo pathway in Bowdeniella nasicola

Class: Pyrimidine metabolism. Proteins placed by automatic annotation (unreviewed entries).

Sub-pathway: UDP from UMP (UMPK route)
Step 1 of 1: UMP kinase (EC 2.7.4.22). Genes: pyrH (SAMN02910418_02089, A0A1H4CXQ1), pyrH (BSZ39_00050, A0A1Q5Q5R9)
  UMP + ATP = UDP + ADP [RHEA:24400]

Sub-pathway: CTP from UDP
Step 2 of 2: CTP synthase (glutamine hydrolyzing) (EC 6.3.4.2). Genes: pyrG (SAMN02910418_02190, A0A1H4DCN1)
  UTP + L-glutamine + ATP + H2O = CTP + L-glutamate + ADP + phosphate + 2 H(+) [RHEA:26426]
  L-glutamine + H2O = L-glutamate + NH4(+) [RHEA:15889]
  UTP + NH4(+) + ATP = CTP + ADP + phosphate + 2 H(+) [RHEA:16597]
Step 2 of 2: CTP synthase (glutamine hydrolyzing) (EC 6.3.4.2). Genes: pyrG (BSZ39_02210, A0A1Q5Q4V0)
  UTP + L-glutamine + ATP + H2O = CTP + L-glutamate + ADP + phosphate + 2 H(+) [RHEA:26426]
  UTP + NH4(+) + ATP = CTP + ADP + phosphate + 2 H(+) [RHEA:16597]
  L-glutamine + H2O = L-glutamate + NH4(+) [RHEA:15889]
